Organism: Spirodela polyrhiza
Source: MapMan bin assignment (PLAZA 5.0)

Transferase (1):
Spipo23G0033100

Alpha-1,3-glucosyltransferase (1):
Spipo11G0015700

Alpha-1,2 glucosyltransferase (1):
Spipo0G0112400

Flippase (1):
Spipo18G0023300

ALG13-ALG14 transferase heterodimer (2):
Spipo5G0057600, Spipo20G0000200

Beta-1,4-mannosyl-transferase (1):
Spipo9G0021000

Alpha-1,3/1,6-mannosyltransferase (1):
Spipo5G0066400

Alpha-1,2-mannosyltransferase (1):
Spipo3G0096500

Alpha-1,6 mannosyltransferase (1):
Spipo5G0051600

Alpha-1,3-mannosyltransferase (1):
Spipo3G0037100

Alpha-1,2-mannosyltransferase (1):
Spipo19G0009100

Alpha-1,3-glucosyltransferase (1):
Spipo3G0011600

MapMan bin: Protein modification > glycosylation > N-linked glycosylation > dolichol-phosphate-linked oligosaccharide precursor assembly
Identifier: 18.1.1.4
Parent bin: Protein modification > glycosylation > N-linked glycosylation
Child terms with annotated genes: Protein modification > glycosylation > N-linked glycosylation > dolichol-phosphate-linked oligosaccharide precursor assembly > UDP-N-acetylglucosamine-phosphate transferase (ALG7) (1); Protein modification > glycosylation > N-linked glycosylation > dolichol-phosphate-linked oligosaccharide precursor assembly > alpha-1,3-glucosyltransferase (ALG8) (1); Protein modification > glycosylation > N-linked glycosylation > dolichol-phosphate-linked oligosaccharide precursor assembly > alpha-1,2 glucosyltransferase (ALG10) (1); Protein modification > glycosylation > N-linked glycosylation > dolichol-phosphate-linked oligosaccharide precursor assembly > flippase (RFT1) (1); Protein modification > glycosylation > N-linked glycosylation > dolichol-phosphate-linked oligosaccharide precursor assembly > ALG13-ALG14 UDP-N-acetylglucosamine transferase heterodimer (2); Protein modification > glycosylation > N-linked glycosylation > dolichol-phosphate-linked oligosaccharide precursor assembly > beta-1,4-mannosyl-transferase (ALG1) (1); Protein modification > glycosylation > N-linked glycosylation > dolichol-phosphate-linked oligosaccharide precursor assembly > alpha-1,3/1,6-mannosyltransferase (ALG2) (1); Protein modification > glycosylation > N-linked glycosylation > dolichol-phosphate-linked oligosaccharide precursor assembly > alpha-1,2-mannosyltransferase (ALG11) (1); Protein modification > glycosylation > N-linked glycosylation > dolichol-phosphate-linked oligosaccharide precursor assembly > alpha-1,6 mannosyltransferase (ALG12) (1); Protein modification > glycosylation > N-linked glycosylation > dolichol-phosphate-linked oligosaccharide precursor assembly > alpha-1,3-mannosyltransferase (ALG3) (1); Protein modification > glycosylation > N-linked glycosylation > dolichol-phosphate-linked oligosaccharide precursor assembly > alpha-1,2-mannosyltransferase (ALG9) (1); Protein modification > glycosylation > N-linked glycosylation > dolichol-phosphate-linked oligosaccharide precursor assembly > alpha-1,3-glucosyltransferase (ALG6) (1)
